Coenzyme metabolism > chlorophyll metabolism > chlorophyll biosynthesis > Mg-protoporphyrin IX O-methyltransferase (CHLM)
Sorghum bicolor, MapMan bin assignment (PLAZA 5.0)

Identifier: 7.13.1.2
Parent bin: Coenzyme metabolism > chlorophyll metabolism > chlorophyll biosynthesis

Genes assigned to this bin (1):
- LOC8069064 (magnesium protoporphyrin IX methyltransferase, chloroplastic)
